L-threonine biosynthesis in Henriciella mobilis

Class: Amino-acid biosynthesis. Proteins placed by automatic annotation (unreviewed entries).

Sub-pathway: L-threonine from L-aspartate
Step 1 of 5: aspartate kinase (EC 2.7.2.4). Genes: D1223_00550 (A0A399RQX1)
  L-aspartate + ATP = 4-phospho-L-aspartate + ADP [RHEA:23776]
Step 2 of 5: aspartate-semialdehyde dehydrogenase (EC 1.2.1.11). Genes: asd (D1223_07140, A0A399RKL9)
  L-aspartate 4-semialdehyde + phosphate + NADP(+) = 4-phospho-L-aspartate + NADPH + H(+) [RHEA:24284]
Step 4 of 5: homoserine kinase (EC 2.7.1.39). Genes: thrB (D1223_09475, A0A399RDN1)
  L-homoserine + ATP = O-phospho-L-homoserine + ADP + H(+) [RHEA:13985]
Step 5 of 5: threonine synthase (EC 4.2.3.1). Genes: D1223_11350 (A0A399REM0)
  O-phospho-L-homoserine + H2O = L-threonine + phosphate [RHEA:10840]

Not placed at a step:
Other members. Genes: D1223_11590 (A0A399RDS3)
